One subsystem of AGORA2 Bacteroides intestinalis 341 DSM 17393, a genome-scale metabolic model of Bacteroides intestinalis 341 DSM 17393, version 2.01: 24 reactions and 16 genes.

1. dihydroxy-acid dehydratase (2,3-dihydroxy-3-methylbutanoate), EC 4.2.1.9
   (R)-2,3-Dihydroxy-3-methylbutanoate -> 3-methyl-2-oxobutanoate + H2O  (cytosol)
   Genes: 471870.8.219.peg
   MetaNetX MNXR68691

2. 3-methyl-2-oxobutanoate synthase, EC 2.3.3.13, 4.1.3.12
   3-Carboxy-3-hydroxy-4-methylpentanoate + CoA + H+ <-> 3-methyl-2-oxobutanoate + Acetyl-CoA + H2O  (cytosol)
   Genes: 471870.8.3068.peg
   MetaNetX MNXR3135

3. Valine Transaminase, EC 2.6.1.42, 2.6.1.6
   2-Oxoglutarate + L-valine <-> 3-methyl-2-oxobutanoate + L-glutamate  (cytosol)
   Genes: 471870.8.76_18.peg
   KEGG R01214; MetaNetX MNXR96230

4. Isoleucine Transaminase, EC 2.6.1.42
   2-Oxoglutarate + L-isoleucine <-> 3-methyl-2-oxopentanoate + L-glutamate  (cytosol)
   Genes: 471870.8.76_18.peg
   Rhea 24804; KEGG R02199; MetaNetX MNXR96228

5. Leucine Transaminase, EC 2.6.1.42, 2.6.1.6, 2.6.1.67
   2-Oxoglutarate + L-leucine <-> 4-methyl-2-oxopentanoate + L-glutamate  (cytosol)
   Genes: 471870.8.76_18.peg
   Rhea 18324; KEGG R01090; MetaNetX MNXR96229

6. citramalate synthase
   Acetyl-CoA + H2O + Pyruvate -> (R)-2-Methylmalate + CoA + H+  (cytosol)
   Genes: 471870.8.3065.peg

7. (2R,3S)-3-methylmalate:NAD+ oxidoreductase
   D-erythro-3-Methylmalate + NAD+ -> 2-Oxobutanoate + CO2 + NADH  (cytosol)
   Genes: 471870.8.3064.peg

8. (S)-2-Aceto-2-hydroxybutanoate pyruvate-lyase (carboxylating), EC 2.2.1.6
   2-Oxobutanoate + Hydroxy ethyl Thiamin diphosphate <-> (S)-2-Aceto-2-hydroxybutanoate + Thiamine diphosphate  (cytosol)
   Genes: 471870.8.217_7.peg or 471870.8.218_6.peg
   MetaNetX MNXR79679

9. (S)-2-Aceto-2-hydroxybutanoate isomerase, EC 1.1.1.86, 5.4.99.3
   (S)-2-Aceto-2-hydroxybutanoate <-> (R)-3-Hydroxy-3-methyl-2-oxopentanoate  (cytosol)
   Genes: 471870.8.peg.215
   MetaNetX MNXR76597

10. (R)-2,3-Dihydroxy-3-methylpentanoate:NADP+ oxidoreductase, EC 1.1.1.86
   (R)-2,3-Dihydroxy-3-methylpentanoate + NADP+ <-> (R)-3-Hydroxy-3-methyl-2-oxopentanoate + H+ + NADPH  (cytosol)
   Genes: 471870.8.peg.215
   MetaNetX MNXR83171

11. ketol-acid reductoisomerase (2-Acetolactate), EC 1.1.1.86
   (S)-2-Aceto-2-hydroxybutanoate + H+ + NADPH <-> (R)-2,3-Dihydroxy-3-methylpentanoate + NADP+  (cytosol)
   Genes: 471870.8.215.peg

12. Dihydroxy-acid dehydratase (2,3-dihydroxy-3-methylpentanoate), EC 4.2.1.9
   (R)-2,3-Dihydroxy-3-methylpentanoate -> 3-methyl-2-oxopentanoate + H2O  (cytosol)
   Genes: 471870.8.219.peg
   MetaNetX MNXR79704

13. pyruvatethiamin diphosphate acetaldehydetransferase, EC 2.2.1.6
   H+ + Pyruvate + Thiamine diphosphate -> CO2 + Hydroxy ethyl Thiamin diphosphate  (cytosol)
   Genes: 471870.8.peg.217 and 471870.8.peg.218
   MetaNetX MNXR73600

14. 2-Acetolactate pyruvate-lyase (carboxylating), EC 2.2.1.6
   (S)-2-Acetolactate + Thiamine diphosphate <-> Hydroxy ethyl Thiamin diphosphate + Pyruvate  (cytosol)
   Genes: 471870.8.217_7.peg or 471870.8.218_6.peg
   MetaNetX MNXR70454

15. 3-isopropylmalate dehydrogenase (EC 1.1.1.85)
   3-Carboxy-2-hydroxy-4-methylpentanoate + NAD+ <-> 3-Carboxy-4-methyl-2-oxopentanoate + H+ + NADH  (cytosol)
   Genes: 471870.8.3064.peg
   MetaNetX MNXR3132

16. 2-Oxo-4-methyl-3-carboxypentanoate decarboxylation, EC 1.1.1.85
   3-Carboxy-4-methyl-2-oxopentanoate + H+ -> 4-methyl-2-oxopentanoate + CO2  (cytosol)
   MetaNetX MNXR3962

17. 3-isopropylmalate dehydratase, EC 4.2.1.33
   3-Carboxy-2-hydroxy-4-methylpentanoate <-> 2-Isopropylmaleate + H2O  (cytosol)
   Genes: 471870.8.3066_16.peg or 471870.8.3067_15.peg
   MetaNetX MNXR3134

18. 2-isopropylmalate hydratase, EC 4.2.1.33
   2-Isopropylmaleate + H2O <-> 3-Carboxy-3-hydroxy-4-methylpentanoate  (cytosol)
   Genes: 471870.8.3066_16.peg or 471870.8.3067_15.peg
   MetaNetX MNXR3133

19. ketol-acid reductoisomerase (2,3-dihydroxy-3-methylbutanoate), EC 1.1.1.86
   (R)-2,3-Dihydroxy-3-methylbutanoate + NADP+ <-> (S)-2-Acetolactate + H+ + NADPH  (cytosol)
   Genes: 471870.8.215.peg
   MetaNetX MNXR69294

20. (S)-2-Acetolactate isomerase, EC 5.4.99.3, 1.1.1.86
   (S)-2-Acetolactate <-> 2-Oxo-3-hydroxyisovalerate  (cytosol)
   Genes: 471870.8.215.peg
   MetaNetX MNXR74397

21. ketol-acid reductoisomerase (2,3-dihydroxy-3-methylbutanoate), EC 1.1.1.86
   (R)-2,3-Dihydroxy-3-methylbutanoate + NADP+ <-> 2-Oxo-3-hydroxyisovalerate + H+ + NADPH  (cytosol)
   Genes: 471870.8.215.peg
   MetaNetX MNXR74267

22. Leucine oxidation by gut bacteria
   2 H2O + 3 L-leucine -> CO2 + 2 Isocaproate + Isovalerate, 3-Methylbutanoate + 3 Ammonium  (cytosol)

23. Methylmalonyl Coenzyme A Decarboxylase, EC 4.1.1.9
   H+ + (S)-methylmalonyl-CoA(5-) -> CO2 + Propanoyl-CoA  (cytosol)
   Genes: 471870.8.peg.1343 or (471870.8.peg.3920 and 471870.8.peg.3923)
   MetaNetX MNXR74464

24. Valine oxidation by gut bacteria
   4 H2O + 5 L-valine -> CO2 + H+ + 6 Isobutyrate, 2-Methylpropanoate + 5 Ammonium  (cytosol)

Genes: 471870.8.peg.215, 471870.8.3068.peg, 471870.8.217_7.peg, 471870.8.218_6.peg, 471870.8.peg.217, 471870.8.peg.218, 471870.8.215.peg, 471870.8.3065.peg, 471870.8.219.peg, 471870.8.76_18.peg, 471870.8.3064.peg, 471870.8.3066_16.peg, 471870.8.3067_15.peg, 471870.8.peg.1343, 471870.8.peg.3920, 471870.8.peg.3923

Subsystem: Valine, leucine, and isoleucine metabolism